O-Antigen nucleotide sugar biosynthesis - Parathermosynechococcus lividus
KEGG pathway slw00541
Organism: Parathermosynechococcus lividus (Prokaryotes > Bacteria > Cyanobacteriota > Parathermosynechococcus)
Projected from a reference pathway through KEGG orthologs, so not all of it need apply to this organism.
Class: Metabolism > Glycan biosynthesis and metabolism

The O-antigen is a repetitive glycan polymer with a repeat unit of two to six sugar residues, and comprises the outermost and immunogenic domain of the lipopolysaccharide (map00540). Most of the sugar residues are derived from nucleotide sugars and the genes for their biosynthesis seem to be well conserved among Gram-negative bacterial species. They include UDP-sugars synthesized from Glc-1P via UDP-Glc or from GlcNAc-1P via UDP-GlcNAc, GDP-sugars synthesized from Fru-6P via GDP-Man, and dTDP-sugars and CDP-sugars synthesized from Glc-1P via dTDP-Glc and CDP-Glc, respectively. CMP-sugars are also synthesized from UDP-GlcNAc. The O-antigen nucleotide sugar biosynthesis genes often form gene clusters with glycosyltransferase genes and other processing genes such as for translocation and polymerization.

## dTDP-L-Rha biosynthesis, Glc-1P => dTDP-L-Rha (module M00793, complete in this genome)
1. D-Glucose 1-phosphate => dTDP-glucose. dTTP + D-Glucose 1-phosphate <=> Diphosphate + dTDP-glucose (R02328, EC 2.7.7.24). Catalysed by glucose-1-phosphate thymidylyltransferase: BRW62_00800.
2. dTDP-glucose => dTDP-4-oxo-6-deoxy-D-glucose. dTDP-glucose <=> dTDP-4-oxo-6-deoxy-D-glucose + H2O (R06513, EC 4.2.1.46). Catalysed by dTDP-glucose 4,6-dehydratase: BRW62_00805.
3. dTDP-4-oxo-6-deoxy-D-glucose <=> dTDP-4-dehydro-beta-L-rhamnose (R06514, EC 5.1.3.13). Catalysed by dTDP-4-dehydrorhamnose 3,5-epimerase: BRW62_00795.
4. dTDP-4-dehydro-beta-L-rhamnose => dTDP-L-rhamnose. dTDP-L-rhamnose + NADP+ <=> dTDP-4-dehydro-beta-L-rhamnose + NADPH + H+ (R02777, EC 1.1.1.133). Catalysed by dTDP-4-dehydrorhamnose reductase: BRW62_00790.

## GDP-L-Fuc biosynthesis, GDP-Man => GDP-L-Fuc (module M01016, complete in this genome)
1. GDP-mannose => GDP-4-dehydro-6-deoxy-D-mannose. GDP-mannose <=> GDP-4-dehydro-6-deoxy-D-mannose + H2O (R00888, EC 4.2.1.47). Catalysed by GDPmannose 4,6-dehydratase: BRW62_08300.
2. GDP-4-dehydro-6-deoxy-D-mannose => GDP-L-fucose. GDP-L-fucose + NADP+ <=> GDP-4-dehydro-6-deoxy-D-mannose + NADPH + H+ (R05692, EC 1.1.1.271). Catalysed by GDP-L-fucose synthase: BRW62_08305.

## Further reactions
* UDP-glucose => UDP-glucuronate. UDP-glucose + H2O + 2 NAD+ <=> UDP-glucuronate + 2 NADH + 2 H+ (R00286, EC 1.1.1.22). Catalysed by UDPglucose 6-dehydrogenase: BRW62_09675.
* UDP-2,4-bis(acetamido)-2,4,6-trideoxy-beta-L-altropyranose => 2,4-Bis(acetamido)-2,4,6-trideoxy-beta-L-altropyranose. UDP-2,4-bis(acetamido)-2,4,6-trideoxy-beta-L-altropyranose + H2O <=> 2,4-Bis(acetamido)-2,4,6-trideoxy-beta-L-altropyranose + UDP (R09834, EC 3.6.1.57). Catalysed by UDP-2,4-diacetamido-2,4,6-trideoxy-beta-L-altropyranose hydrolase: BRW62_01490.
* Pseudaminic acid => CMP-pseudaminic acid. Pseudaminic acid + CTP <=> CMP-pseudaminic acid + Diphosphate (R09843, EC 2.7.7.81). Catalysed by pseudaminic acid cytidylyltransferase: BRW62_02685.
* UDP-N-acetyl-alpha-D-glucosamine <=> UDP-N-acetyl-D-mannosamine (R00420, EC 5.1.3.14). Catalysed by UDP-N-acetylglucosamine 2-epimerase (non-hydrolysing): BRW62_04795.

## Other genes on the map
* BRW62_07155: UDP-glucose 4-epimerase GalE [K01784; EC 5.1.3.2]
* BRW62_02030: capsular biosynthesis protein CpsI [K08679; EC 5.1.3.6]

## Compounds on the reference map, across all species
UDP-glucose; UDP-N-acetyl-alpha-D-glucosamine; UDP-alpha-D-galactose; D-Fructose 6-phosphate; GDP-mannose; D-Glucose 1-phosphate; CMP-N-acetylneuraminate; UDP-glucuronate; UDP-N-acetyl-D-galactosamine; N-Acetylneuraminate; D-Mannose 6-phosphate; GDP-L-fucose; CDP-glucose; UDP-D-galacturonate; D-Mannose 1-phosphate; N-Acetyl-D-mannosamine; dTDP-4-dehydro-beta-L-rhamnose; dTDP-glucose; UDP-N-acetyl-D-mannosamine; CDP-4-dehydro-6-deoxy-D-glucose; GDP-4-dehydro-6-deoxy-D-mannose; CDP-abequose; UDP-L-iduronate; GDP-6-deoxy-D-talose; GDP-6-deoxy-D-mannose; dTDP-6-deoxy-beta-L-talose; dTDP-L-rhamnose; CDP-3,6-dideoxy-D-glucose; CDP-3,6-dideoxy-D-mannose; UDP-alpha-D-galactofuranose; dTDP-4-amino-4,6-dideoxy-D-glucose; CDP-4-dehydro-3,6-dideoxy-D-glucose; dTDP-4-amino-4,6-dideoxy-D-galactose; N-Acetyl-alpha-D-glucosamine 1-phosphate; UDP-N-acetyl-2-amino-2-deoxy-D-glucuronate; UDP-2-acetamido-4-dehydro-2,6-dideoxyglucose; UDP-2-acetamido-4-amino-2,4,6-trideoxy-alpha-D-glucose; dTDP-4-acetamido-4,6-dideoxy-D-glucose; UDP-N-acetyl-D-mannosaminouronate; dTDP-D-fucose; dTDP-4-oxo-6-deoxy-D-glucose; dTDP-3-oxo-6-deoxy-D-glucose; dTDP-3-amino-3,6-dideoxy-D-glucose; UDP-N-acetyl-D-galactosaminuronic acid; CDP-4-dehydro-3,6-dideoxy-D-glucose epimer; CDP-ascarylose; UDP-2,3-diacetamido-2,3-dideoxy-alpha-D-glucuronate; UDP-2,3-diacetamido-2,3-dideoxy-alpha-D-mannuronate; UDP-2-acetamido-2,6-dideoxy-beta-L-arabino-hexos-4-ulose; dTDP-3-amino-3,6-dideoxy-alpha-D-galactopyranose; dTDP-3-dehydro-6-deoxy-alpha-D-galactopyranose; UDP-4-amino-4,6-dideoxy-N-acetyl-beta-L-altrosamine; UDP-2,4-bis(acetamido)-2,4,6-trideoxy-beta-L-altropyranose; 2,4-Bis(acetamido)-2,4,6-trideoxy-beta-L-altropyranose; Pseudaminic acid; CMP-pseudaminic acid; dTDP-3-acetamido-3,6-dideoxy-alpha-D-galactopyranose; UDP-2-acetamido-3-amino-2,3-dideoxy-alpha-D-glucuronate; UDP-2-acetamido-2-deoxy-alpha-D-ribo-hex-3-uluronate; dTDP-4-acetamido-4,6-dideoxy-alpha-D-galactose; GDP-4-dehydro-3,6-dideoxy-alpha-D-mannose; GDP-beta-L-colitose; GDP-4-amino-4,6-dideoxy-alpha-D-mannose; GDP-4-acetamido-4,6-dideoxy-alpha-D-mannose; dTDP-alpha-D-fucofuranose; UDP-2-acetamido-2,6-dideoxy-beta-L-talose; UDP-2-acetamido-2,6-dideoxy-beta-L-lyxo-4-hexulose; UDP-N-acetyl-beta-L-fucosamine; UDP-2-acetamido-2-deoxy-alpha-D-galacturonamide; UDP-2,3-dideoxy-2-acetamido-3-acetamidino-alpha-D-mannuronic acid; UDP-2-acetamido-4-(D-alanylamino)-2,4,6-trideoxy-alpha-D-glucopyranose; UDP-2-acetamido-4-(D-alanylamino)-2,4,6-trideoxy-alpha-D-mannopyranose; 2-Acetamido-4-(D-alanylamino)-2,4,6-trideoxy-D-mannopyranose; 5-N-Acetyl-7-N-(D-alanyl)-legionaminic acid; CMP-5-N-acetyl-7-N-(D-alanyl)-legionaminic acid; UDP-2,4-diacetamido-2,4,6-trideoxy-beta-L-idose; UDP-2,4-diacetamido-2,4,6-trideoxy-beta-L-gulose; 2,4-Diacetamido-2,4,6-trideoxy-beta-L-gulose; 5,7-Diacetamido-3,5,7,9-tetradeoxy-L-glycero-D-galacto-non-2-ulosonic acid; CMP-5,7-diacetamido-3,5,7,9-tetradeoxy-L-glycero-D-galacto-non-2-ulosonic acid; dTDP-3-acetamido-3,6-dideoxy-alpha-D-glucose; UDP-2-acetamido-2,6-dideoxy-beta-L-mannose; UDP-2-acetamido-2,6-dideoxy-beta-L-glucose; UDP-2-acetamido-2,6-dideoxy-alpha-D-galactose; UDP-2-acetamido-2,6-dideoxy-alpha-D-glucose; UDP-2,6-dideoxy-2-acetamidino-beta-L-galactose; UDP-4-amino-4,6-dideoxy-N-acetyl-beta-L-idosamine; GDP-N-formyl-alpha-D-perosamine; UDP-2-acetamido-4-amino-2,4,6-trideoxy-D-galactose; UDP-2-acetamido-2-deoxy-L-altruronic acid

## Modules complete in this genome
* dTDP-L-Rha biosynthesis, Glc-1P => dTDP-L-Rha (M00793)
* GDP-L-Fuc biosynthesis, GDP-Man => GDP-L-Fuc (M01016)

## Related pathways
* Amino sugar and nucleotide sugar metabolism
